# Inositol phosphate metabolism - Eleftheria terrae
KEGG pathway etb00562
Organism: Eleftheria terrae (Prokaryotes > Bacteria > Betaproteobacteria > Eleftheria)
Genes are placed on KEGG's reference pathway by orthology. The organism may not use every step.
Class: Metabolism > Carbohydrate metabolism

Reactions
1D-myo-Inositol 3-phosphate => myo-Inositol. 1D-myo-Inositol 3-phosphate + H2O <=> myo-Inositol + Orthophosphate (R01187, EC 3.1.3.25). Catalysed by myo-inositol-1(or 4)-monophosphatase: N7L95_06250.
1-Phosphatidyl-D-myo-inositol => Inositol 1-phosphate. 1-Phosphatidyl-D-myo-inositol + H2O <=> Inositol 1-phosphate + 1,2-Diacyl-sn-glycerol (R03332, EC 3.1.4.3). Catalysed by phospholipase C: N7L95_12010, N7L95_26300.
Inositol 1-phosphate => myo-Inositol. Inositol 1-phosphate + H2O <=> myo-Inositol + Orthophosphate (R01185, EC 3.1.3.25). Catalysed by myo-inositol-1(or 4)-monophosphatase: N7L95_06250.
myo-Inositol <=> 2,4,6/3,5-Pentahydroxycyclohexanone. myo-Inositol + NAD+ <=> 2,4,6/3,5-Pentahydroxycyclohexanone + NADH + H+ (R01183, EC 1.1.1.18). Catalysed by myo-inositol 2-dehydrogenase / D-chiro-inositol 1-dehydrogenase: N7L95_15870, iolG (N7L95_15875).
2,4,6/3,5-Pentahydroxycyclohexanone <=> 3D-3,5/4-Trihydroxycyclohexane-1,2-dione. 2,4,6/3,5-Pentahydroxycyclohexanone <=> 3D-3,5/4-Trihydroxycyclohexane-1,2-dione + H2O (R02782, EC 4.2.1.44). Catalysed by inosose dehydratase: iolE (N7L95_15910).
3D-3,5/4-Trihydroxycyclohexane-1,2-dione => 5-Deoxy-D-glucuronate. 3D-3,5/4-Trihydroxycyclohexane-1,2-dione + H2O <=> 5-Deoxy-D-glucuronate (R08603, EC 3.7.1.22). Catalysed by 3D-(3,5/4)-trihydroxycyclohexane-1,2-dione acylhydrolase (decyclizing): iolD (N7L95_15905).
5-Deoxy-D-glucuronate <=> 2-Deoxy-5-keto-D-gluconic acid (R08503, EC 5.3.1.30). Catalysed by 5-deoxy-glucuronate isomerase: iolB (N7L95_15915).
2-Deoxy-5-keto-D-gluconic acid => 2-Deoxy-5-keto-D-gluconic acid 6-phosphate. 2-Deoxy-5-keto-D-gluconic acid + ATP <=> 2-Deoxy-5-keto-D-gluconic acid 6-phosphate + ADP (R05661, EC 2.7.1.92). Catalysed by 5-dehydro-2-deoxygluconokinase: iolC (N7L95_15900).
3-Oxopropanoate => Acetyl-CoA. 3-Oxopropanoate + CoA + NAD+ <=> Acetyl-CoA + CO2 + NADH + H+ (R00705, EC 1.2.1.18, 1.2.1.27). Catalysed by malonate-semialdehyde dehydrogenase (acetylating) / methylmalonate-semialdehyde dehydrogenase: N7L95_15935.
3-Oxopropanoate => Acetyl-CoA. 3-Oxopropanoate + CoA + NADP+ <=> Acetyl-CoA + CO2 + NADPH + H+ (R00706, EC 1.2.1.18). Catalysed by malonate-semialdehyde dehydrogenase (acetylating) / methylmalonate-semialdehyde dehydrogenase: N7L95_15935.
Glycerone phosphate => D-Glyceraldehyde 3-phosphate. D-Glyceraldehyde 3-phosphate <=> Glycerone phosphate (R01015, EC 5.3.1.1). Catalysed by triosephosphate isomerase (TIM): tpiA (N7L95_23255).
myo-Inositol 4-phosphate => myo-Inositol. myo-Inositol 4-phosphate + H2O <=> myo-Inositol + Orthophosphate (R01186, EC 3.1.3.25). Catalysed by myo-inositol-1(or 4)-monophosphatase: N7L95_06250.
Phytic acid => D-myo-Inositol 1,2,4,5,6-pentakisphosphate. Phytic acid + H2O <=> D-myo-Inositol 1,2,4,5,6-pentakisphosphate + Orthophosphate (R03371, EC 3.1.3.8). Catalysed by 3-phytase: N7L95_03415.
1D-chiro-Inositol <=> 1-Keto-D-chiro-inositol. 1D-chiro-Inositol + NAD+ <=> 1-Keto-D-chiro-inositol + NADH + H+ (R09951, EC 1.1.1.369). Catalysed by myo-inositol 2-dehydrogenase / D-chiro-inositol 1-dehydrogenase: N7L95_15870, iolG.
